DNA replication in Penicillium rubens Wisconsin 54-1255

Class: Genetic information processing. Proteins placed by automatic annotation (unreviewed entries).

Member: ribonucleoside-diphosphate reductase (EC 1.17.4.1). Genes: Pc22g17720 (B6HT94)
  a 2'-deoxyribonucleoside 5'-diphosphate + [thioredoxin]-disulfide + H2O = a ribonucleoside 5'-diphosphate + [thioredoxin]-dithiol [RHEA:23252]
